Organism: Durio zibethinus
Source: MapMan bin assignment (PLAZA 5.0)

Systemic acquired resistance (38):
Duzib068G0082, Duzib068G1038, Duzib084G0222, Duzib084G0932, Duzib093G0402, Duzib106G0139, Duzib106G1032, Duzib106G1655, Duzib114G0350, Duzib128G1265, Duzib128G1342, Duzib128G2062, Duzib132G0221, Duzib150G1300, Duzib150G1403, Duzib150G1652, Duzib160G0232, Duzib168G0152, Duzib168G0190, Duzib168G1451, Duzib168G1475, Duzib168G2042, Duzib168G2341, Duzib170G0957, Duzib177G1091,
Duzib187G1196, Duzib187G1920, Duzib192G1064, Duzib205G0883, Duzib205G1531, Duzib205G1740, Duzib235G0124, Duzib235G0611, Duzib248G0746, Duzib248G0917, Duzib248G1505, Duzib251G0759, Duzib268G0580

Defensin activities (10):
Duzib251G0835, Duzib168G0317, Duzib093G1095, Duzib248G1325, Duzib268G0537, Duzib248G0383, Duzib093G0380, Duzib213G0741, Duzib248G1477, Duzib268G0639

WRKY33-dependent plant immunity (7):
Duzib114G0524, Duzib093G1729, Duzib170G1084, Duzib106G1811, Duzib168G0414, Duzib128G1163, Duzib106G0159

Polygalacturonase inhibitor (2):
Duzib093G2128, Duzib106G1437

MapMan bin: External stimuli response > pathogen > defense mechanisms
Identifier: 26.9.3
Parent bin: External stimuli response > pathogen
Child terms with annotated genes: External stimuli response > pathogen > defense mechanisms > systemic acquired resistance (SAR) (38); External stimuli response > pathogen > defense mechanisms > defensin activities (10); External stimuli response > pathogen > defense mechanisms > WRKY33-dependent plant immunity (7); External stimuli response > pathogen > defense mechanisms > pathogen polygalacturonase inhibitor (PGIP) (2)
